DNA replication - Thauera humireducens Piv1
KEGG pathway thau03030
Organism: Thauera humireducens Piv1 (Prokaryotes > Bacteria > Betaproteobacteria > Thauera)
The steps and any description are KEGG's general ones. This genome's genes are matched to them by orthology.
Class: Genetic Information Processing > Replication and repair

Genes:
- C4PIVTH_1205: DNA polymerase III epsilon subunit [K02342; EC 2.7.7.7]
- C4PIVTH_1233: DNA polymerase III epsilon subunit [K02342; EC 2.7.7.7]
- C4PIVTH_1481: DNA polymerase III epsilon subunit [K02342; EC 2.7.7.7]
- C4PIVTH_2669: DNA polymerase III alpha subunit [K02342; EC 2.7.7.7]
- C4PIVTH_3464: DNA polymerase III epsilon subunit [K02342; EC 2.7.7.7]
- dnaQ (C4PIVTH_3785): DNA polymerase III subunit epsilon [K02342; EC 2.7.7.7]
- C4PIVTH_3893: DNA-directed DNA polymerase [K02342; EC 2.7.7.7]
- dnaE (C4PIVTH_2230): DNA polymerase III subunit alpha [K02337; EC 2.7.7.7]
- dnaX (C4PIVTH_0412): DNA polymerase III subunit gamma/tau [K02343; EC 2.7.7.7]
- C4PIVTH_3417: DNA polymerase III subunit delta [K02341; EC 2.7.7.7]
- C4PIVTH_2221: DNA polymerase III delta subunit [K02340; EC 2.7.7.7]
- C4PIVTH_2490: DNA-directed DNA polymerase [K02339; EC 2.7.7.7]
- dnaN (C4PIVTH_1279): beta sliding clamp [K02338; EC 2.7.7.7]
- dnaB (C4PIVTH_1805): replicative DNA helicase [K02314; EC 5.6.2.3]
- dnaG (C4PIVTH_2208): DNA primase [K02316; EC 2.7.7.101]
- ssb (C4PIVTH_2027): ssDNA-binding protein [K03111]
- rnhA (C4PIVTH_3786): ribonuclease HI [K03469; EC 3.1.26.4]
- rnhB (C4PIVTH_3736): RNase HII [K03470; EC 3.1.26.4]
- polA (C4PIVTH_1592): DNA polymerase I [K02335; EC 2.7.7.7]
- ligA (C4PIVTH_3757): DNA ligase [K01972; EC 6.5.1.2]
